Propanoate degradation in Ewingella americana ATCC 33852

Class: Organic acid metabolism. Proteins placed by automatic annotation (unreviewed entries).

Member: aconitate hydratase (EC 4.2.1.3); 2-methylisocitrate dehydratase (EC 4.2.1.99). Genes: acnB (GEAM_0301, A0A085GQ30)
  citrate = D-threo-isocitrate [RHEA:10336]
  (2S,3R)-3-hydroxybutane-1,2,3-tricarboxylate = 2-methyl-cis-aconitate + H2O [RHEA:17941]
